LPS core biosynthesis in Chania multitudinisentens RB-25

Class: Bacterial outer membrane biogenesis. Proteins placed by automatic annotation (unreviewed entries).

Member: ADP-glyceromanno-heptose 6-epimerase (EC 5.1.3.20). Genes: rfaD (Z042_11475, W0L8N5)
  ADP-D-glycero-beta-D-manno-heptose = ADP-L-glycero-beta-D-manno-heptose [RHEA:17577]
Member: D-glycero-beta-D-manno-heptose-7-phosphate kinase (EC 2.7.1.167); D-glycero-beta-D-manno-heptose 1-phosphate adenylyltransferase (EC 2.7.7.70). Genes: hldE (Z042_25605, A0A0D4ZY20)
  D-glycero-beta-D-manno-heptose 7-phosphate + ATP = D-glycero-beta-D-manno-heptose 1,7-bisphosphate + ADP + H(+) [RHEA:27473]
  D-glycero-beta-D-manno-heptose 1-phosphate + ATP + H(+) = ADP-D-glycero-beta-D-manno-heptose + diphosphate [RHEA:27465]
Member: lipid IVA 3-deoxy-D-manno-octulosonic acid transferase (EC 2.4.99.12); (Kdo)-lipid IVA 3-deoxy-D-manno-octulosonic acid transferase (EC 2.4.99.13). Genes: Z042_11495 (W0LD26)
  lipid IVA (E. coli) + CMP-3-deoxy-beta-D-manno-octulosonate = alpha-Kdo-(2->6)-lipid IVA (E. coli) + CMP + H(+) [RHEA:28066]
  alpha-Kdo-(2->6)-lipid IVA (E. coli) + CMP-3-deoxy-beta-D-manno-octulosonate = alpha-Kdo-(2->4)-alpha-Kdo-(2->6)-lipid IVA (E. coli) + CMP + H(+) [RHEA:28062]
